One subsystem of ecMitoYeast_batch_w_carriers (mitoYeast-GEM), a genome-scale metabolic model of Saccharomyces cerevisiae S288C: 18 reactions and 9 genes.

1. acylation of GPI inositol at 2 position, GPI-anchor assembly, step 3 (No1)
   6-(alpha-D-glucosaminyl)-1-phosphatidyl-1D-myo-inositol [endoplasmic reticulum] + palmitoyl-CoA [endoplasmic reticulum] + 0.0017361 holo_prot_P47026 [cytoplasm] => 6-(alpha-D-glucosaminyl)-O-acyl-1-phosphatidyl-1D-myo-inositol [endoplasmic reticulum] + CoA [endoplasmic reticulum]
   Genes: GWT1

2. GPI-anchor assembly, step 5 (No1)
   6-(alpha-D-glucosaminyl)-O-acyl-1-phosphatidyl-1D-myo-inositol [endoplasmic reticulum] + dolichyl D-mannosyl phosphate [endoplasmic reticulum] + 3.9179e-06 holo_prot_P25580 [cytoplasm] + 3.9179e-06 holo_prot_P47088 [cytoplasm] => 6-O-[alpha-D-mannosyl-(1->4)-alpha-D-glucosaminyl]-O-acyl-1-phosphatidyl-1D-myo-inositol [endoplasmic reticulum] + dolichyl phosphate [endoplasmic reticulum]
   Genes: PBN1 and GPI14

3. GPI-anchor assembly, step 6 (No1)
   6-O-[alpha-D-mannosyl-(1->4)-alpha-D-glucosaminyl]-O-acyl-1-phosphatidyl-1D-myo-inositol [endoplasmic reticulum] + phosphatidylethanolamine backbone [endoplasmic reticulum] + 2.8144e-07 holo_prot_P36051 [cytoplasm] => 6-O-{2-O-[(2-aminoethyl)phosphoryl]-alpha-D-mannosyl-(1->4)-alpha-D-glucosaminyl}-O-acyl-1-phosphatidyl-1D-myo-inositol [endoplasmic reticulum]
   Genes: MCD4

4. GPI-anchor assembly, step 7 (No1)
   6-O-{2-O-[(2-aminoethyl)phosphoryl]-alpha-D-mannosyl-(1->4)-alpha-D-glucosaminyl}-O-acyl-1-phosphatidyl-1D-myo-inositol [endoplasmic reticulum] + dolichyl D-mannosyl phosphate [endoplasmic reticulum] + 3.9179e-06 holo_prot_P38211 [cytoplasm] => 6-O-{alpha-D-mannosyl-(1->6)-2-O-[(2-aminoethyl)phosphoryl]-alpha-D-mannosyl-(1->4)-alpha-D-glucosaminyl}-O-acyl-1-phosphatidyl-1D-myo-inositol [endoplasmic reticulum] + dolichyl phosphate [endoplasmic reticulum]
   Genes: GPI18

5. GPI-anchor assembly, step 8 (No1)
   6-O-{alpha-D-mannosyl-(1->6)-2-O-[(2-aminoethyl)phosphoryl]-alpha-D-mannosyl-(1->4)-alpha-D-glucosaminyl}-O-acyl-1-phosphatidyl-1D-myo-inositol [endoplasmic reticulum] + dolichyl D-mannosyl phosphate [endoplasmic reticulum] + 3.9179e-06 holo_prot_P30777 [cytoplasm] => 6-O-{alpha-D-mannosyl-(1->2)-alpha-D-mannosyl-(1->6)-2-O-[(2-aminoethyl)phosphoryl]-alpha-D-mannosyl-(1->4)-alpha-D-glucosaminyl}-O-acyl-1-phosphatidyl-1D-myo-inositol [endoplasmic reticulum]
   Genes: GPI10

6. GPI-anchor assembly, step 9 (arm)
   6-O-{alpha-D-mannosyl-(1->2)-alpha-D-mannosyl-(1->6)-2-O-[(2-aminoethyl)phosphoryl]-alpha-D-mannosyl-(1->4)-alpha-D-glucosaminyl}-O-acyl-1-phosphatidyl-1D-myo-inositol + phosphatidylethanolamine backbone => pmet_r_0523  (endoplasmic reticulum)
   Genes: GPI11 or GPI13

7. GPI-anchor assembly, step 9 (No1)
   2.8144e-07 holo_prot_Q06636 [cytoplasm] + pmet_r_0523 [endoplasmic reticulum] => 6-[6-(2-aminoethylphosphoryl)-alpha-mannosyl-(1->6)-2-(2-aminoethylphosphoryl)-alpha-mannosyl-(1->6)-alpha-2-(2-aminoethylphosphoryl)mannosyl-(1->4)-alpha-glucosaminyl]-O-acyl-1-phosphatidyl-1D-myo-inositol [endoplasmic reticulum] + diglyceride backbone [endoplasmic reticulum]
   Genes: GPI11

8. GPI-anchor assembly, step 9 (reversible) (arm)
   6-[6-(2-aminoethylphosphoryl)-alpha-mannosyl-(1->6)-2-(2-aminoethylphosphoryl)-alpha-mannosyl-(1->6)-alpha-2-(2-aminoethylphosphoryl)mannosyl-(1->4)-alpha-glucosaminyl]-O-acyl-1-phosphatidyl-1D-myo-inositol + diglyceride backbone => pmet_r_0523_REV  (endoplasmic reticulum)
   Genes: GPI11 or GPI13

9. GPI-anchor assembly, step 9 (reversible) (No1)
   2.8144e-07 holo_prot_Q06636 [cytoplasm] + pmet_r_0523_REV [endoplasmic reticulum] => 6-O-{alpha-D-mannosyl-(1->2)-alpha-D-mannosyl-(1->6)-2-O-[(2-aminoethyl)phosphoryl]-alpha-D-mannosyl-(1->4)-alpha-D-glucosaminyl}-O-acyl-1-phosphatidyl-1D-myo-inositol [endoplasmic reticulum] + phosphatidylethanolamine backbone [endoplasmic reticulum]
   Genes: GPI11

10. GPI-anchor assembly, step 8 (reversible) (No1)
   6-O-{alpha-D-mannosyl-(1->2)-alpha-D-mannosyl-(1->6)-2-O-[(2-aminoethyl)phosphoryl]-alpha-D-mannosyl-(1->4)-alpha-D-glucosaminyl}-O-acyl-1-phosphatidyl-1D-myo-inositol [endoplasmic reticulum] + 3.9179e-06 holo_prot_P30777 [cytoplasm] => 6-O-{alpha-D-mannosyl-(1->6)-2-O-[(2-aminoethyl)phosphoryl]-alpha-D-mannosyl-(1->4)-alpha-D-glucosaminyl}-O-acyl-1-phosphatidyl-1D-myo-inositol [endoplasmic reticulum] + dolichyl D-mannosyl phosphate [endoplasmic reticulum]
   Genes: GPI10

11. GPI-anchor assembly, step 7 (reversible) (No1)
   6-O-{alpha-D-mannosyl-(1->6)-2-O-[(2-aminoethyl)phosphoryl]-alpha-D-mannosyl-(1->4)-alpha-D-glucosaminyl}-O-acyl-1-phosphatidyl-1D-myo-inositol [endoplasmic reticulum] + dolichyl phosphate [endoplasmic reticulum] + 3.9179e-06 holo_prot_P38211 [cytoplasm] => 6-O-{2-O-[(2-aminoethyl)phosphoryl]-alpha-D-mannosyl-(1->4)-alpha-D-glucosaminyl}-O-acyl-1-phosphatidyl-1D-myo-inositol [endoplasmic reticulum] + dolichyl D-mannosyl phosphate [endoplasmic reticulum]
   Genes: GPI18

12. GPI-anchor assembly, step 6 (reversible) (No1)
   6-O-{2-O-[(2-aminoethyl)phosphoryl]-alpha-D-mannosyl-(1->4)-alpha-D-glucosaminyl}-O-acyl-1-phosphatidyl-1D-myo-inositol [endoplasmic reticulum] + 2.8144e-07 holo_prot_P36051 [cytoplasm] => 6-O-[alpha-D-mannosyl-(1->4)-alpha-D-glucosaminyl]-O-acyl-1-phosphatidyl-1D-myo-inositol [endoplasmic reticulum] + phosphatidylethanolamine backbone [endoplasmic reticulum]
   Genes: MCD4

13. GPI-anchor assembly, step 5 (reversible) (No1)
   6-O-[alpha-D-mannosyl-(1->4)-alpha-D-glucosaminyl]-O-acyl-1-phosphatidyl-1D-myo-inositol [endoplasmic reticulum] + dolichyl phosphate [endoplasmic reticulum] + 3.9179e-06 holo_prot_P25580 [cytoplasm] + 3.9179e-06 holo_prot_P47088 [cytoplasm] => 6-(alpha-D-glucosaminyl)-O-acyl-1-phosphatidyl-1D-myo-inositol [endoplasmic reticulum] + dolichyl D-mannosyl phosphate [endoplasmic reticulum]
   Genes: PBN1 and GPI14

14. acylation of GPI inositol at 2 position, GPI-anchor assembly, step 3 (reversible) (No1)
   6-(alpha-D-glucosaminyl)-O-acyl-1-phosphatidyl-1D-myo-inositol [endoplasmic reticulum] + CoA [endoplasmic reticulum] + 5.3112e-05 holo_prot_P47026 [cytoplasm] => 6-(alpha-D-glucosaminyl)-1-phosphatidyl-1D-myo-inositol [endoplasmic reticulum] + palmitoyl-CoA [endoplasmic reticulum]
   Genes: GWT1

15. GPI-anchor assembly, step 2 (reversible) (No1)
   6-(alpha-D-glucosaminyl)-1-phosphatidyl-1D-myo-inositol [endoplasmic reticulum] + acetate [endoplasmic reticulum] + H+ [endoplasmic reticulum] + 5.8603e-06 holo_prot_P23797 [cytoplasm] => 6-(N-acetyl-alpha-D-glucosaminyl)-1-phosphatidyl-1D-myo-inositol [endoplasmic reticulum] + H2O [endoplasmic reticulum]
   Genes: GPI12

16. GPI-anchor assembly, step 2 (No1)
   6-(N-acetyl-alpha-D-glucosaminyl)-1-phosphatidyl-1D-myo-inositol [endoplasmic reticulum] + H2O [endoplasmic reticulum] + 1.7253e-06 holo_prot_P23797 [cytoplasm] => 6-(alpha-D-glucosaminyl)-1-phosphatidyl-1D-myo-inositol [endoplasmic reticulum] + acetate [endoplasmic reticulum] + H+ [endoplasmic reticulum]
   Genes: GPI12

17. GPI-anchor assembly, step 9 (reversible) (No2)
   2.8144e-07 holo_prot_Q07830 [cytoplasm] + pmet_r_0523_REV [endoplasmic reticulum] => 6-O-{alpha-D-mannosyl-(1->2)-alpha-D-mannosyl-(1->6)-2-O-[(2-aminoethyl)phosphoryl]-alpha-D-mannosyl-(1->4)-alpha-D-glucosaminyl}-O-acyl-1-phosphatidyl-1D-myo-inositol [endoplasmic reticulum] + phosphatidylethanolamine backbone [endoplasmic reticulum]
   Genes: GPI13

18. GPI-anchor assembly, step 9 (No2)
   2.8144e-07 holo_prot_Q07830 [cytoplasm] + pmet_r_0523 [endoplasmic reticulum] => 6-[6-(2-aminoethylphosphoryl)-alpha-mannosyl-(1->6)-2-(2-aminoethylphosphoryl)-alpha-mannosyl-(1->6)-alpha-2-(2-aminoethylphosphoryl)mannosyl-(1->4)-alpha-glucosaminyl]-O-acyl-1-phosphatidyl-1D-myo-inositol [endoplasmic reticulum] + diglyceride backbone [endoplasmic reticulum]
   Genes: GPI13

Subsystem: Glycosylphosphatidylinositol (GPI)-anchor biosynthesis